Protein biosynthesis > ribosome biogenesis > large ribosomal subunit (LSU) > LSU proteome > component RPL13a
Panicum hallii, MapMan bin assignment (PLAZA 5.0)

Identifier: 17.1.2.1.14
Parent bin: Protein biosynthesis > ribosome biogenesis > large ribosomal subunit (LSU) > LSU proteome

Genes assigned to this bin (1):
- Pahal.9G083400
